Stenotrophomonas maltophilia CPBW01

Carbohydrate-active enzymes of this genome, by CAZy family (locus or protein name [GenBank protein]).
Taxonomy ID: 40324
Lineage: cellular organisms; Bacteria; Pseudomonadati; Pseudomonadota; Gammaproteobacteria; Lysobacterales; Lysobacteraceae; Stenotrophomonas; group; Stenotrophomonas maltophilia
Glycoside Hydrolases (GH) in 41 proteins; GlycosylTransferases (GT) in 42 proteins; Polysaccharide Lyases (PL) in 2 proteins; Carbohydrate Esterases (CE) in 6 proteins; Auxiliary Activitys (AA) in 3 proteins; Carbohydrate-Binding Modules (CBM) in 16 proteins

GH2
  GS396_09015 [QHE21019.1]
GH3
  GS396_01780 [QHE19674.1]
  GS396_14625 (NagZ) [QHE22056.1]
  GS396_11845 [QHE21540.1]
  GS396_10140 [QHE21226.1]
  GS396_10165 [QHE21229.1]
GH5
  GS396_05805 [QHE20426.1]
GH13
  GS396_05140 [QHE20298.1]
  GS396_05115 [QHE20295.1]
GH15
  GS396_15630 [QHE22251.1]
GH18
  GS396_13855 [QHE21913.1]
GH19
  GS396_12235 [QHE21609.1]
GH20
  GS396_16990 [QHE22510.1]
GH23
  GS396_02130 [QHE19740.1]
  GS396_06825 [QHE20621.1]
  GS396_16915 [QHE22495.1]
GH23+CBM50
  GS396_14105 [QHE21959.1]
  GS396_04325 [QHE20147.1]
GH31+CBM32+CBM51
  GS396_18925 [QHE22869.1]
GH43
  GS396_17660 [QHE22638.1]
  GS396_10130 (fragment) [QHE23169.1]
GH43+CBM91
  GS396_00215 [QHE19383.1]
  GS396_10145 [QHE23170.1]
GH67
  GS396_10155 [QHE21227.1]
GH73
  GS396_09560 (FlgJ) [QHE21119.1]
GH92
  GS396_10925 [QHE21369.1]
  GS396_16585 [QHE22434.1]
  GS396_08990 [QHE21014.1]
GH97
  GS396_05125 [QHE23126.1]
GH102
  GS396_00620 [QHE19461.1]
GH103
  GS396_19910 [QHE23250.1]
  GS396_17095 (MltB) [QHE22530.1]
GH109
  GS396_18915 [QHE22867.1]
GH144
  GS396_13215 [QHE21794.1]
GH186
  GS396_00310 [QHE19402.1]
GHnc
  GS396_12285 [QHE21617.1]
  GS396_00805 [QHE19496.1]
  GS396_17090 [QHE22529.1]
  GS396_04505 (MltG) [QHE20180.1]
GT1
  GS396_18880 (fragment) [QHE22862.1]
  GS396_19640 [QHE23007.1]
  GS396_18885 (fragment) [QHE22863.1]
GT2
  GS396_19480 [QHE22976.1]
  GS396_10660 [QHE21320.1]
  GS396_15060 [QHE22143.1]
  GS396_13390 (PgaC) [QHE21826.1]
  GS396_17725 [QHE22649.1]
  GS396_17530 (MdoH) [QHE22614.1]
  GS396_02840 [QHE19879.1]
  GS396_19690 [QHE23016.1]
  GS396_02590 [QHE23108.1]
GT2+GT4
  GS396_02560 [QHE19825.1]
GT2+GTnc
  GS396_15290 [QHE22189.1]
GT4
  GS396_17730 [QHE22650.1]
  GS396_14000 [QHE21938.1]
  GS396_18875 [QHE22861.1]
  GS396_16575 [QHE22432.1]
  GS396_04160 [QHE20125.1]
GT9
  GS396_04365 [QHE20154.1]
GT19
  GS396_06260 (LpxB) [QHE23132.1]
GT20
  GS396_15635 (OtsA) [QHE22252.1]
GT28
  GS396_03105 (MurG) [QHE19927.1]
GT30
  GS396_16560 [QHE22429.1]
GT41
  GS396_03660 [QHE20034.1]
  GS396_15090 [QHE22149.1]
GT51
  GS396_15285 (MrcB) [QHE22188.1]
  GS396_15065 (MtgA) [QHE22144.1]
  GS396_16035 [QHE22329.1]
  GS396_14890 (PbpC) [QHE22109.1]
GT60
  GS396_16615 [QHE22440.1]
GT119
  GS396_03100 (FtsW) [QHE19926.1]
  GS396_17110 (RodA) [QHE22533.1]
  GS396_17105 (RodA) [QHE22532.1]
GT121
  GS396_05825 [QHE20430.1]
  GS396_16570 [QHE22431.1]
GTnc
  GS396_05830 [QHE20431.1]
  GS396_02835 [QHE19878.1]
  GS396_02565 [QHE19826.1]
  GS396_02885 [QHE19887.1]
PL6
  GS396_10385 [QHE21269.1]
PL17
  GS396_10390 [QHE21270.1]
CE4+GH153
  GS396_13385 (PgaB) [QHE21825.1]
CE9
  GS396_16960 (NagA) [QHE22504.1]
  GS396_18950 [QHE22874.1]
CE11
  GS396_03135 [QHE19933.1]
CE12
  GS396_00235 [QHE19387.1]
CE20
  GS396_10150 [QHE23171.1]
AA10+CBM73
  GS396_19245 [QHE22933.1]
  GS396_10680 [QHE21324.1]
  GS396_19250 [QHE22934.1]
CBM12+GH18
  GS396_02760 [QHE19863.1]
CBM32
  GS396_08630 [QHE20947.1]
  GS396_13195 [QHE21790.1]
CBM50
  GS396_07395 [QHE20722.1]
  GS396_14365 [QHE22006.1]
  GS396_18225 [QHE22745.1]
  GS396_17755 [QHE22655.1]